MapMan bin: Solute transport > carrier-mediated transport > MFS superfamily > solute transporter (UNE2)
Species: Vaccinium macrocarpon
Database: MapMan bin assignment (PLAZA 5.0)
Identifier: 24.2.2.17
Parent bin: Solute transport > carrier-mediated transport > MFS superfamily

Genes assigned to this bin (4):
vmacro12952 vmacro17867 vmacro17866 vmacro04751
